D-Amino acid metabolism - Clostridium butyricum
KEGG pathway cbut00470
Organism: Clostridium butyricum (Prokaryotes > Bacteria > Clostridia > Clostridium)
Genes are placed on KEGG's reference pathway by orthology. The organism may not use every step.
Class: Metabolism > Metabolism of other amino acids

[Reactions]
- D-Ornithine <=> 5-Amino-2-oxopentanoic acid. D-Ornithine + 2-Oxo acid <=> 5-Amino-2-oxopentanoic acid + D-Amino acid (R02459, EC 2.6.1.21). Catalysed by D-alanine transaminase: ATN24_05885.
- D-Arginine <=> 5-Guanidino-2-oxopentanoate. D-Arginine + 2-Oxo acid <=> 5-Guanidino-2-oxopentanoate + D-Amino acid (R02924, EC 2.6.1.21). Catalysed by D-alanine transaminase: ATN24_05885.
- L-Alanine <=> D-Alanine (R00401, EC 5.1.1.1). Catalysed by alanine racemase: ATN24_05795.
- D-Alanine <=> Pyruvate. D-Alanine + 2-Oxoglutarate <=> Pyruvate + D-Glutamate (R01148, EC 2.6.1.21). Catalysed by D-alanine transaminase: ATN24_05885.
- D-Alanine => D-Alanyl-D-alanine. ATP + 2 D-Alanine <=> ADP + Orthophosphate + D-Alanyl-D-alanine (R01150, EC 6.3.2.4). Catalysed by D-alanine-D-alanine ligase: ATN24_04400.
- D-Alanine <=> Pyruvate. D-Amino acid + Pyruvate <=> 2-Oxo acid + D-Alanine (R01344, EC 2.6.1.21). Catalysed by D-alanine transaminase: ATN24_05885.
- D-Alanine => O-D-Alanyl-poly(ribitol phosphate). ATP + D-Alanine + Poly(ribitol phosphate) <=> AMP + Diphosphate + O-D-Alanyl-poly(ribitol phosphate) (R02718, EC 6.1.1.13). Catalysed by D-alanine--poly(phosphoribitol) ligase subunit 1: ATN24_04720; D-alanine--poly(phosphoribitol) ligase subunit 2: ATN24_04730.
- D-Glutamate => UDP-N-acetylmuramoyl-L-alanyl-D-glutamate. ATP + UDP-N-acetylmuramoyl-L-alanine + D-Glutamate <=> ADP + Orthophosphate + UDP-N-acetylmuramoyl-L-alanyl-D-glutamate (R02783, EC 6.3.2.9). Catalysed by UDP-N-acetylmuramoylalanine--D-glutamate ligase: murD (ATN24_02155).
- L-Glutamate <=> D-Glutamate (R00260, EC 5.1.1.3). Catalysed by glutamate racemase: ATN24_01670.
- D-Phenylalanine <=> Phenylpyruvate. D-Phenylalanine + 2-Oxoglutarate <=> Phenylpyruvate + D-Glutamate (R01582, EC 2.6.1.21). Catalysed by D-alanine transaminase: ATN24_05885.
- LL-2,6-Diaminoheptanedioate <=> meso-2,6-Diaminoheptanedioate (R02735, EC 5.1.1.7). Catalysed by diaminopimelate epimerase: ATN24_12130.
- meso-2,6-Diaminoheptanedioate => L-Lysine. meso-2,6-Diaminoheptanedioate <=> L-Lysine + CO2 (R00451, EC 4.1.1.20). Catalysed by diaminopimelate decarboxylase: ATN24_16750.
- D-Lysine => 6-Amino-2-oxohexanoate. D-Lysine + 2-Oxo acid <=> 6-Amino-2-oxohexanoate + D-Amino acid (R02851, EC 2.6.1.21). Catalysed by D-alanine transaminase: ATN24_05885.
